POLB: predicted functional interactions
Reactome functional interaction network. Organism: Homo sapiens.

- POLB has a predicted functional interaction (classifier score) with APTX (0.88), HUS1 (0.89), POLL (0.89), SUPT16H (0.88), TDP1 (0.88), WRN (0.89), XPC (0.88).